Hydrogen sulfide biosynthesis in Cohnella cholangitidis

Class: Sulfur metabolism. Proteins placed by automatic annotation (unreviewed entries).

Sub-pathway: sulfite from sulfate
Step 1 of 3: sulfate adenylyltransferase (EC 2.7.7.4). Genes: sat (FPL14_10380, A0A7G5BX59)
  sulfate + ATP + H(+) = adenosine 5'-phosphosulfate + diphosphate [RHEA:18133]
Step 2 of 3: adenylyl-sulfate kinase (EC 2.7.1.25). Genes: cysC (FPL14_06925, A0A7G5C6T5)
  adenosine 5'-phosphosulfate + ATP = 3'-phosphoadenylyl sulfate + ADP + H(+) [RHEA:24152]
